Glycerophospholipid metabolism in Clostridioides difficile ERR2221225 (part 2 of 2)
Subsystem of AGORA2 Clostridioides difficile ERR2221225, a genome-scale metabolic model of Clostridioides difficile ERR2221225, version 2.01. It holds 163 reactions and 21 genes.

- Glycerol 3-phosphate + proton + fa1coa,Iso-C14:0 CoA Isotetradecanoyl-CoA => 1-isotetradecanoyl-sn-glycerol 3-phosphate (12-methyl-tridecanoyl, iso-C14) + Coenzyme A in the cytosol. isotetradecanoyl-glycerol-3-phosphate O-acyltransferase (EC 2.3.1.15), encoded by ERR2221225.contigs.RAST.CDS.1164 and ERR2221225.contigs.RAST.CDS.3266.
- 1-isotetradecanoyl-sn-glycerol 3-phosphate (12-methyl-tridecanoyl, iso-C14) + fa1coa,Iso-C14:0 CoA Isotetradecanoyl-CoA => Coenzyme A + proton + 1,2-diisotetradecanoyl-sn-glycerol 3-phosphate (12-methyl-tridecanoyl, iso-C14) in the cytosol. isotetradecanoyl-1-acylglycerol-3-phosphate O-acyltransferase (EC 2.3.1.51), encoded by ERR2221225.contigs.RAST.CDS.2452 or ERR2221225.contigs.RAST.CDS.2558.
- CTP + proton + 1,2-diisotetradecanoyl-sn-glycerol 3-phosphate (12-methyl-tridecanoyl, iso-C14) => CDP-1,2-diisotetradecanoylglycerol (12-methyl-tridecanoyl, iso-C14) + Diphosphate in the cytosol. isotetradecanoyl-phosphatidate cytidylyltransferase (EC 2.7.7.41), encoded by ERR2221225.contigs.RAST.CDS.3521.
- CDP-1,2-diisotetradecanoylglycerol (12-methyl-tridecanoyl, iso-C14) + Glycerol 3-phosphate => CMP + proton + Phosphatidylglycerophosphate (12-methyltridecanoyl, iso-C14) in the cytosol. isotetradecanoyl-CDPdiacylglycerolsn-glycerol-3-phosphate 3-phosphatidyltransferase (EC 2.7.8.5), encoded by ERR2221225.contigs.RAST.CDS.3729.
- Water + Phosphatidylglycerophosphate (12-methyltridecanoyl, iso-C14) => Phosphatidylglycerol (12-methyltridecanoyl, iso-C14) + hydrogenphosphate in the cytosol. isotetradecanoyl-Phosphatidylglycerophosphate phosphohydrolase (EC 3.1.3.27), encoded by ERR2221225.contigs.RAST.CDS.3326.
- Glycerol 3-phosphate + proton + fa3coa,Iso-C15:0 CoA Isopentadecanoyl-CoA => 1-isopentadecanoyl-sn-glycerol 3-phosphate (13-methyl-tetradecanoyl, iso-C15) + Coenzyme A in the cytosol. isopentadecanoyl-glycerol-3-phosphate O-acyltransferase (EC 2.3.1.15), encoded by ERR2221225.contigs.RAST.CDS.1164 and ERR2221225.contigs.RAST.CDS.3266.
- 1-isopentadecanoyl-sn-glycerol 3-phosphate (13-methyl-tetradecanoyl, iso-C15) + fa3coa,Iso-C15:0 CoA Isopentadecanoyl-CoA => Coenzyme A + proton + 1,2-diisopentadecanoyl-sn-glycerol 3-phosphate (13-methyl-tetradecanoyl, iso-C15) in the cytosol. isopentadecanoyl-1-acylglycerol-3-phosphate O-acyltransferase (EC 2.3.1.51), encoded by ERR2221225.contigs.RAST.CDS.2558 or ERR2221225.contigs.RAST.CDS.2452.
- CTP + proton + 1,2-diisopentadecanoyl-sn-glycerol 3-phosphate (13-methyl-tetradecanoyl, iso-C15) => CDP-1,2-diisopentadecanoylglycerol (13-methyl-tetradecanoyl, iso-C15) + Diphosphate in the cytosol. isopentadecanoyl-phosphatidate cytidylyltransferase (EC 2.7.7.41), encoded by ERR2221225.contigs.RAST.CDS.3521.
- CDP-1,2-diisopentadecanoylglycerol (13-methyl-tetradecanoyl, iso-C15) + Glycerol 3-phosphate => CMP + proton + Phosphatidylglycerophosphate (13-methyltetradecanoyl, iso-C15) in the cytosol. isopentadecanoyl-CDPdiacylglycerolsn-glycerol-3-phosphate 3-phosphatidyltransferase (EC 2.7.8.5), encoded by ERR2221225.contigs.RAST.CDS.3729.
- Water + Phosphatidylglycerophosphate (13-methyltetradecanoyl, iso-C15) => Phosphatidylglycerol (13-methyltetradecanoyl, iso-C15) + hydrogenphosphate in the cytosol. isopentadecanoyl-Phosphatidylglycerophosphate phosphohydrolase (EC 3.1.3.27), encoded by ERR2221225.contigs.RAST.CDS.3326.
- Glycerol 3-phosphate + proton + fa6coa,Iso-C16:0 CoA Isohexadecanoyl-CoA => 1-isohexadecanoyl-sn-glycerol 3-phosphate (14-methyl-pentadecanoyl, iso-C16) + Coenzyme A in the cytosol. isohexadecanoyl-glycerol-3-phosphate O-acyltransferase (EC 2.3.1.15), encoded by ERR2221225.contigs.RAST.CDS.3266 and ERR2221225.contigs.RAST.CDS.1164.
- 1-isohexadecanoyl-sn-glycerol 3-phosphate (14-methyl-pentadecanoyl, iso-C16) + fa6coa,Iso-C16:0 CoA Isohexadecanoyl-CoA => Coenzyme A + proton + 1,2-diisohexadecanoyl-sn-glycerol 3-phosphate (14-methyl-pentadecanoyl, iso-C16) in the cytosol. isohexadecanoyl-1-acylglycerol-3-phosphate O-acyltransferase (EC 2.3.1.51), encoded by ERR2221225.contigs.RAST.CDS.2452 or ERR2221225.contigs.RAST.CDS.2558.
- CTP + proton + 1,2-diisohexadecanoyl-sn-glycerol 3-phosphate (14-methyl-pentadecanoyl, iso-C16) => CDP-1,2-diisohexadecanoylglycerol (14-methyl-pentadecanoyl, iso-C16) + Diphosphate in the cytosol. isohexadecanoyl-phosphatidate cytidylyltransferase (EC 2.7.7.41), encoded by ERR2221225.contigs.RAST.CDS.3521.
- CDP-1,2-diisohexadecanoylglycerol (14-methyl-pentadecanoyl, iso-C16) + Glycerol 3-phosphate => CMP + proton + Phosphatidylglycerophosphate (14-methylpentadecanoyl, iso-C16) in the cytosol. isohexadecanoyl-CDPdiacylglycerolsn-glycerol-3-phosphate 3-phosphatidyltransferase (EC 2.7.8.5), encoded by ERR2221225.contigs.RAST.CDS.3729.
- Water + Phosphatidylglycerophosphate (14-methylpentadecanoyl, iso-C16) => Phosphatidylglycerol (14-methylpentadecanoyl, iso-C16) + hydrogenphosphate in the cytosol. isohexadecanoyl-Phosphatidylglycerophosphate phosphohydrolase (EC 3.1.3.27), encoded by ERR2221225.contigs.RAST.CDS.3326.
- Glycerol 3-phosphate + fa11coa, Iso-C17:0 CoA Isoheptadecanoyl-CoA => 1-isoheptadecanoyl-sn-glycerol 3-phosphate (15-methyl-hexadecanoyl, iso-C17) + Coenzyme A in the cytosol. isoheptadecanoyl-glycerol-3-phosphate O-acyltransferase (EC 2.3.1.15), encoded by ERR2221225.contigs.RAST.CDS.3266 and ERR2221225.contigs.RAST.CDS.1164.
- 1-isoheptadecanoyl-sn-glycerol 3-phosphate (15-methyl-hexadecanoyl, iso-C17) + fa11coa, Iso-C17:0 CoA Isoheptadecanoyl-CoA => Coenzyme A + 1,2-diisoheptadecanoyl-sn-glycerol 3-phosphate (15-methyl-hexadecanoyl, iso-C17) in the cytosol. isoheptadecanoyl-1-acylglycerol-3-phosphate O-acyltransferase (EC 2.3.1.51), encoded by ERR2221225.contigs.RAST.CDS.2558 or ERR2221225.contigs.RAST.CDS.2452.
- CTP + proton + 1,2-diisoheptadecanoyl-sn-glycerol 3-phosphate (15-methyl-hexadecanoyl, iso-C17) => CDP-1,2-diisoheptadecanoylglycerol (15-methyl-hexadecanoyl, iso-C17) + Diphosphate in the cytosol. isoheptadecanoyl-phosphatidate cytidylyltransferase (EC 2.7.7.41), encoded by ERR2221225.contigs.RAST.CDS.3521.
- CDP-1,2-diisoheptadecanoylglycerol (15-methyl-hexadecanoyl, iso-C17) + Glycerol 3-phosphate => CMP + proton + Phosphatidylglycerophosphate (15-methyl-hexadecanoyl, iso-C17) in the cytosol. isoheptadecanoyl-CDPdiacylglycerolsn-glycerol-3-phosphate 3-phosphatidyltransferase (EC 2.7.8.5), encoded by ERR2221225.contigs.RAST.CDS.3729.
- Water + Phosphatidylglycerophosphate (15-methyl-hexadecanoyl, iso-C17) => Phosphatidylglycerol (15-methyl-hexadecanoyl, iso-C17) + hydrogenphosphate in the cytosol. isoheptadecanoyl-Phosphatidylglycerophosphate phosphohydrolase (EC 3.1.3.27), encoded by ERR2221225.contigs.RAST.CDS.3326.
- CDP-1,2-diisoheptadecanoylglycerol (15-methyl-hexadecanoyl, iso-C17) + L-serine => CMP + proton + Phosphatidylserine (15-methyl-hexadecanoyl, iso-C17) in the cytosol. isoheptadecanoyl-CDPdiacylglycerol-serine O-phosphatidyltransferase (EC 2.7.8.8), no gene assigned.
- proton + Phosphatidylserine (15-methyl-hexadecanoyl, iso-C17) => Carbon dioxide + Phosphatidylethanolamine (15-methyl-hexadecanoyl, iso-C17) in the cytosol. isoheptadecanoyl-phosphatidylserine decarboxylase (EC 4.1.1.65), no gene assigned.
- CTP + Glycerol 3-phosphate + proton => CDPglycerol + Diphosphate in the cytosol. glycerol-3-phosphate cytidylyltransferase (EC 2.7.7.39), no gene assigned.
- Glycerol 3-phosphate + Nicotinamide adenine dinucleotide <=> Dihydroxyacetone phosphate + proton + Nicotinamide adenine dinucleotide - reduced in the cytosol. Glycerol-3-Phosphate Dehydrogenase (NAD) (EC 1.1.1.94), encoded by ERR2221225.contigs.RAST.CDS.3265.
- Glycerol 3-phosphate + Nicotinamide adenine dinucleotide phosphate => Dihydroxyacetone phosphate + proton + Nicotinamide adenine dinucleotide phosphate - reduced in the cytosol. glycerol-3-phosphate dehydrogenase (NADP) (EC 1.1.1.94), encoded by ERR2221225.contigs.RAST.CDS.3265.
- 1,2-Dianteisopentadecanoyl-sn-glycerol + UDPglucose <=> proton + Monoglucosyl-1,2 dianteisopentadecanoylglycerol + UDP in the cytosol. anteisopentadecanoyl-UDP-glucosyltransferase (monoglucosyl), encoded by ERR2221225.contigs.RAST.CDS.1101.
- Monoglucosyl-1,2 dianteisopentadecanoylglycerol + UDPglucose <=> Diglucosyl-1,2 dianteisopentadecanoylglycerol + proton + UDP in the cytosol. anteisopentadecanoyl-UDP-glucosyltransferase (diglucosyl), encoded by ERR2221225.contigs.RAST.CDS.1101.
- Acetyl-CoA + Water + 2,3,4,5-Tetrahydrodipicolinate <=> N Acetyl L 2 amino 6 oxopimelate + Coenzyme A in the cytosol. apolipoprotein N acyl transferase (EC 2.3.1.-), encoded by ERR2221225.contigs.RAST.CDS.2333.
- 1,2-Diacyl-sn-glycerol (didodecanoyl, n-C12:0) + ATP => ADP + proton + 1,2-didodecanoyl-sn-glycerol 3-phosphate in the cytosol. diacylglycerol kinase (n-C12:0) (EC 2.7.1.107), encoded by ERR2221225.contigs.RAST.CDS.1867.
- 1,2-Diacyl-sn-glycerol (ditetradecanoyl, n-C14:0) + ATP => ADP + proton + 1,2-ditetradecanoyl-sn-glycerol 3-phosphate in the cytosol. diacylglycerol kinase (n-C14:0) (EC 2.7.1.107), encoded by ERR2221225.contigs.RAST.CDS.1867.
- 1,2-Diacyl-sn-glycerol (ditetradec-7-enoyl, n-C14:1) + ATP => ADP + proton + 1,2-ditetradec-7-enoyl-sn-glycerol 3-phosphate in the cytosol. diacylglycerol kinase (n-C14:1) (EC 2.7.1.107), encoded by ERR2221225.contigs.RAST.CDS.1867.
- 1,2-Diacyl-sn-glycerol (dihexadecanoyl, n-C16:0) + ATP => ADP + proton + 1,2-dihexadecanoyl-sn-glycerol 3-phosphate in the cytosol. diacylglycerol kinase (n-C16:0) (EC 2.7.1.107), encoded by ERR2221225.contigs.RAST.CDS.1867.
- 1,2-Diacyl-sn-glycerol (dihexadec-9-enoyl, n-C16:1) + ATP => ADP + proton + 1,2-dihexadec-9-enoyl-sn-glycerol 3-phosphate in the cytosol. diacylglycerol kinase (n-C16:1) (EC 2.7.1.107), encoded by ERR2221225.contigs.RAST.CDS.1867.
- 1,2-Diacyl-sn-glycerol (dioctadecanoyl, n-C18:0) + ATP => ADP + proton + 1,2-dioctadecanoyl-sn-glycerol 3-phosphate in the cytosol. diacylglycerol kinase (n-C18:0) (EC 2.7.1.107), encoded by ERR2221225.contigs.RAST.CDS.1867.
- 1,2-Diacyl-sn-glycerol (dioctadec-11-enoyl, n-C18:1) + ATP => ADP + proton + 1,2-dioctadec-11-enoyl-sn-glycerol 3-phosphate in the cytosol. diacylglycerol kinase (n-C18:1) (EC 2.7.1.107), encoded by ERR2221225.contigs.RAST.CDS.1867.
- sn-Glycero-3-phosphocholine + Water => Choline + Glycerol 3-phosphate + proton in the cytosol. Glycerophosphodiester Phosphodiesterase (Glycerophosphocholine) (EC 3.1.4.2, 3.1.4.46), encoded by ERR2221225.contigs.RAST.CDS.3651 or ERR2221225.contigs.RAST.CDS.2394 or ERR2221225.contigs.RAST.CDS.2393.
- 1,2-Dianteisoheptadecanoyl-sn-glycerol + ATP => ADP + proton + 1,2-dianteisoheptadecanoyl-sn-glycerol 3-phosphate (14-methyl-hexadecanoyl, anteiso-C17) in the cytosol. anteisoheptadecanoyl-Diacylglycerol kinase (EC 2.7.1.107), encoded by ERR2221225.contigs.RAST.CDS.1867.
- 1,2-Dianteisopentadecanoyl-sn-glycerol + ATP => ADP + proton + 1,2-dianteisopentadecanoyl-sn-glycerol 3-phosphate (12-methyl-tetradecanoyl, anteiso-C15) in the cytosol. anteisopentadecanoyl-Diacylglycerol kinase (EC 2.7.1.107), encoded by ERR2221225.contigs.RAST.CDS.1867.
- 1,2-Diisoheptadecanoyl-sn-glycerol + ATP => ADP + proton + 1,2-diisoheptadecanoyl-sn-glycerol 3-phosphate (15-methyl-hexadecanoyl, iso-C17) in the cytosol. isoheptadecanoyl-Diacylglycerol kinase (EC 2.7.1.107), encoded by ERR2221225.contigs.RAST.CDS.1867.
- 1,2-Diisohexadecanoyl-sn-glycerol + ATP => ADP + proton + 1,2-diisohexadecanoyl-sn-glycerol 3-phosphate (14-methyl-pentadecanoyl, iso-C16) in the cytosol. isohexadecanoyl-Diacylglycerol kinase (EC 2.7.1.107), encoded by ERR2221225.contigs.RAST.CDS.1867.
- 1,2-Diisopentadecanoyl-sn-glycerol + ATP => ADP + proton + 1,2-diisopentadecanoyl-sn-glycerol 3-phosphate (13-methyl-tetradecanoyl, iso-C15) in the cytosol. isopentadecanoyl-Diacylglycerol kinase (EC 2.7.1.107), encoded by ERR2221225.contigs.RAST.CDS.1867.
- 1,2-Diisotetradecanoyl-sn-glycerol + ATP => ADP + proton + 1,2-diisotetradecanoyl-sn-glycerol 3-phosphate (12-methyl-tridecanoyl, iso-C14) in the cytosol. isotetradecanoyl-Diacylglycerol kinase (EC 2.7.1.107), encoded by ERR2221225.contigs.RAST.CDS.1867.
- 1-Acyl-sn-glycero-3-phosphoethanolamine (n-C12:0) + Water => laurate + sn-Glycero-3-phosphoethanolamine + proton in the cytosol. Lysophospholipase L1 (2-acylglycerophosphoethanolamine, n-C12:0) (EC 3.1.1.5), encoded by ERR2221225.contigs.RAST.CDS.325 or ERR2221225.contigs.RAST.CDS.2820.
- sn-Glycero-3-phosphoethanolamine + Water => Ethanolamine + Glycerol 3-phosphate + proton in the cytosol. Glycerophosphodiester phosphodiesterase (Glycerophosphoethanolamine) (EC 3.1.4.46), encoded by ERR2221225.contigs.RAST.CDS.3651 or ERR2221225.contigs.RAST.CDS.2394 or ERR2221225.contigs.RAST.CDS.2393.
- 1-Acyl-sn-glycero-3-phosphoethanolamine (n-C14:0) + Water => sn-Glycero-3-phosphoethanolamine + proton + tetradecanoate (n-C14:0) in the cytosol. Lysophospholipase L1 (2-acylglycerophosphoethanolamine, n-C14:0) (EC 3.1.1.5), encoded by ERR2221225.contigs.RAST.CDS.325 or ERR2221225.contigs.RAST.CDS.2820.
- 1-Acyl-sn-glycero-3-phosphoethanolamine (n-C14:1) + Water => sn-Glycero-3-phosphoethanolamine + proton + tetradecenoate (n-C14:1) in the cytosol. Lysophospholipase L1 (2-acylglycerophosphoethanolamine, n-C14:1) (EC 3.1.1.5), encoded by ERR2221225.contigs.RAST.CDS.325 or ERR2221225.contigs.RAST.CDS.2820.
- 1-Acyl-sn-glycero-3-phosphoethanolamine (n-C16:0) + Water => sn-Glycero-3-phosphoethanolamine + proton + Hexadecanoate (n-C16:0) in the cytosol. Lysophospholipase L1 (2-acylglycerophosphoethanolamine, n-C16:0) (EC 3.1.1.5), encoded by ERR2221225.contigs.RAST.CDS.325 or ERR2221225.contigs.RAST.CDS.2820.
- 1-Acyl-sn-glycero-3-phosphoethanolamine (n-C16:1) + Water => sn-Glycero-3-phosphoethanolamine + proton + Hexadecenoate (n-C16:1) in the cytosol. Lysophospholipase L1 (2-acylglycerophosphoethanolamine, n-C16:1) (EC 3.1.1.5), encoded by ERR2221225.contigs.RAST.CDS.325 or ERR2221225.contigs.RAST.CDS.2820.
- 1-Acyl-sn-glycero-3-phosphoethanolamine (n-C18:0) + Water => sn-Glycero-3-phosphoethanolamine + proton + octadecanoate (n-C18:0) in the cytosol. Lysophospholipase L1 (2-acylglycerophosphoethanolamine, n-C18:0) (EC 3.1.1.5), encoded by ERR2221225.contigs.RAST.CDS.325 or ERR2221225.contigs.RAST.CDS.2820.
- 1-Acyl-sn-glycero-3-phosphoethanolamine (n-C18:1) + Water => sn-Glycero-3-phosphoethanolamine + proton + octadecenoate (n-C18:1) in the cytosol. Lysophospholipase L1 (2-acylglycerophosphoethanolamine, n-C18:1) (EC 3.1.1.5), encoded by ERR2221225.contigs.RAST.CDS.325 or ERR2221225.contigs.RAST.CDS.2820.
- 1-Acyl-sn-glycero-3-phosphoglycerol (n-C12:0) + Water => laurate + Glycerophosphoglycerol + proton in the cytosol. Lysophospholipase L1 (2-acylglycerophosphoglycerol, n-C12:0) (EC 3.1.1.5), encoded by ERR2221225.contigs.RAST.CDS.325 or ERR2221225.contigs.RAST.CDS.2820.
- Glycerophosphoglycerol + Water => Glycerol 3-phosphate + Glycerol + proton in the cytosol. Glycerophosphodiester phosphodiesterase (Glycerophosphoglycerol) (EC 3.1.4.46), encoded by ERR2221225.contigs.RAST.CDS.3651 or ERR2221225.contigs.RAST.CDS.2393 or ERR2221225.contigs.RAST.CDS.2394.
- 1-Acyl-sn-glycero-3-phosphoglycerol (n-C14:0) + Water => Glycerophosphoglycerol + proton + tetradecanoate (n-C14:0) in the cytosol. Lysophospholipase L1 (2-acylglycerophosphoglycerol, n-C14:0) (EC 3.1.1.5), encoded by ERR2221225.contigs.RAST.CDS.325 or ERR2221225.contigs.RAST.CDS.2820.
- 1-Acyl-sn-glycero-3-phosphoglycerol (n-C14:1) + Water => Glycerophosphoglycerol + proton + tetradecenoate (n-C14:1) in the cytosol. Lysophospholipase L1 (2-acylglycerophosphoglycerol, n-C14:1) (EC 3.1.1.5), encoded by ERR2221225.contigs.RAST.CDS.325 or ERR2221225.contigs.RAST.CDS.2820.
- 1-Acyl-sn-glycero-3-phosphoglycerol (n-C16:0) + Water => Glycerophosphoglycerol + proton + Hexadecanoate (n-C16:0) in the cytosol. Lysophospholipase L1 (2-acylglycerophosphoglycerol, n-C16:0) (EC 3.1.1.5), encoded by ERR2221225.contigs.RAST.CDS.325 or ERR2221225.contigs.RAST.CDS.2820.
- 1-Acyl-sn-glycero-3-phosphoglycerol (n-C16:1) + Water => Glycerophosphoglycerol + proton + Hexadecenoate (n-C16:1) in the cytosol. Lysophospholipase L1 (2-acylglycerophosphoglycerol, n-C16:1) (EC 3.1.1.5), encoded by ERR2221225.contigs.RAST.CDS.325 or ERR2221225.contigs.RAST.CDS.2820.
- 1-Acyl-sn-glycero-3-phosphoglycerol (n-C18:0) + Water => Glycerophosphoglycerol + proton + octadecanoate (n-C18:0) in the cytosol. Lysophospholipase L1 (2-acylglycerophosphoglycerol, n-C18:0) (EC 3.1.1.5), encoded by ERR2221225.contigs.RAST.CDS.325 or ERR2221225.contigs.RAST.CDS.2820.
- 1-Acyl-sn-glycero-3-phosphoglycerol (n-C18:1) + Water => Glycerophosphoglycerol + proton + octadecenoate (n-C18:1) in the cytosol. Lysophospholipase L1 (2-acylglycerophosphoglycerol, n-C18:1) (EC 3.1.1.5), encoded by ERR2221225.contigs.RAST.CDS.325 or ERR2221225.contigs.RAST.CDS.2820.
- 2-dodecanoyl-sn-glycerol 3-phosphate + Water => laurate + Glycerol 3-phosphate + 2 proton in the cytosol. Lysophospholipase L2 (2-acylglycerophosphotidate, n-C12:0) (EC 3.1.1.5), encoded by ERR2221225.contigs.RAST.CDS.325 or ERR2221225.contigs.RAST.CDS.2820.
- 2-tetradecanoyl-sn-glycerol 3-phosphate + Water => Glycerol 3-phosphate + 2 proton + tetradecanoate (n-C14:0) in the cytosol. Lysophospholipase L2 (2-acylglycerophosphotidate, n-C14:0) (EC 3.1.1.5), encoded by ERR2221225.contigs.RAST.CDS.325 or ERR2221225.contigs.RAST.CDS.2820.
- 2-tetradec-7-enoyl-sn-glycerol 3-phosphate + Water => Glycerol 3-phosphate + 2 proton + tetradecenoate (n-C14:1) in the cytosol. Lysophospholipase L2 (2-acylglycerophosphotidate, n-C14:1) (EC 3.1.1.5), encoded by ERR2221225.contigs.RAST.CDS.325 or ERR2221225.contigs.RAST.CDS.2820.
- 2-hexadecanoyl-sn-glycerol 3-phosphate + Water => Glycerol 3-phosphate + 2 proton + Hexadecanoate (n-C16:0) in the cytosol. Lysophospholipase L2 (2-acylglycerophosphotidate, n-C16:0) (EC 3.1.1.5), encoded by ERR2221225.contigs.RAST.CDS.325 or ERR2221225.contigs.RAST.CDS.2820.
- 2-hexadec-9-enoyl-sn-glycerol 3-phosphate + Water => Glycerol 3-phosphate + 2 proton + Hexadecenoate (n-C16:1) in the cytosol. Lysophospholipase L2 (2-acylglycerophosphotidate, n-C16:1) (EC 3.1.1.5), encoded by ERR2221225.contigs.RAST.CDS.325 or ERR2221225.contigs.RAST.CDS.2820.
- 2-octadecanoyl-sn-glycerol 3-phosphate + Water => Glycerol 3-phosphate + 2 proton + octadecanoate (n-C18:0) in the cytosol. Lysophospholipase L2 (2-acylglycerophosphotidate, n-C18:0) (EC 3.1.1.5), encoded by ERR2221225.contigs.RAST.CDS.325 or ERR2221225.contigs.RAST.CDS.2820.
- 2-octadec-11-enoyl-sn-glycerol 3-phosphate + Water => Glycerol 3-phosphate + 2 proton + octadecenoate (n-C18:1) in the cytosol. Lysophospholipase L2 (2-acylglycerophosphotidate, n-C18:1) (EC 3.1.1.5), encoded by ERR2221225.contigs.RAST.CDS.325 or ERR2221225.contigs.RAST.CDS.2820.
- 2-Acyl-sn-glycero-3-phosphoethanolamine (n-C12:0) + Water => laurate + sn-Glycero-3-phosphoethanolamine + proton in the cytosol. Lysophospholipase L2 (2-acylglycerophosphoethanolamine, n-C12:0) (EC 3.1.1.5), encoded by ERR2221225.contigs.RAST.CDS.325 or ERR2221225.contigs.RAST.CDS.2820.
- 2-Acyl-sn-glycero-3-phosphoethanolamine (n-C14:0) + Water => sn-Glycero-3-phosphoethanolamine + proton + tetradecanoate (n-C14:0) in the cytosol. Lysophospholipase L2 (2-acylglycerophosphoethanolamine, n-C14:0) (EC 3.1.1.5), encoded by ERR2221225.contigs.RAST.CDS.325 or ERR2221225.contigs.RAST.CDS.2820.
- 2-Acyl-sn-glycero-3-phosphoethanolamine (n-C14:1) + Water => sn-Glycero-3-phosphoethanolamine + proton + tetradecenoate (n-C14:1) in the cytosol. Lysophospholipase L2 (2-acylglycerophosphoethanolamine, n-C14:1) (EC 3.1.1.5), encoded by ERR2221225.contigs.RAST.CDS.325 or ERR2221225.contigs.RAST.CDS.2820.
- 2-Acyl-sn-glycero-3-phosphoethanolamine (n-C16:0) + Water => sn-Glycero-3-phosphoethanolamine + proton + Hexadecanoate (n-C16:0) in the cytosol. Lysophospholipase L2 (2-acylglycerophosphoethanolamine, n-C16:0) (EC 3.1.1.5), encoded by ERR2221225.contigs.RAST.CDS.325 or ERR2221225.contigs.RAST.CDS.2820.
- 2-Acyl-sn-glycero-3-phosphoethanolamine (n-C16:1) + Water => sn-Glycero-3-phosphoethanolamine + proton + Hexadecenoate (n-C16:1) in the cytosol. Lysophospholipase L2 (2-acylglycerophosphoethanolamine, n-C16:1) (EC 3.1.1.5), encoded by ERR2221225.contigs.RAST.CDS.325 or ERR2221225.contigs.RAST.CDS.2820.
- 2-Acyl-sn-glycero-3-phosphoethanolamine (n-C18:0) + Water => sn-Glycero-3-phosphoethanolamine + proton + octadecanoate (n-C18:0) in the cytosol. Lysophospholipase L2 (2-acylglycerophosphoethanolamine, n-C18:0) (EC 3.1.1.5), encoded by ERR2221225.contigs.RAST.CDS.325 or ERR2221225.contigs.RAST.CDS.2820.
- 2-Acyl-sn-glycero-3-phosphoethanolamine (n-C18:1) + Water => sn-Glycero-3-phosphoethanolamine + proton + octadecenoate (n-C18:1) in the cytosol. Lysophospholipase L2 (2-acylglycerophosphoethanolamine, n-C18:1) (EC 3.1.1.5), encoded by ERR2221225.contigs.RAST.CDS.325 or ERR2221225.contigs.RAST.CDS.2820.
- 2-Acyl-sn-glycero-3-phosphoglycerol (n-C12:0) + Water => laurate + Glycerophosphoglycerol + proton in the cytosol. Lysophospholipase L2 (2-acylglycerophosphoglycerol, n-C12:0) (EC 3.1.1.5), encoded by ERR2221225.contigs.RAST.CDS.325 or ERR2221225.contigs.RAST.CDS.2820.
- 2-Acyl-sn-glycero-3-phosphoglycerol (n-C14:0) + Water => Glycerophosphoglycerol + proton + tetradecanoate (n-C14:0) in the cytosol. Lysophospholipase L2 (2-acylglycerophosphoglycerol, n-C14:0) (EC 3.1.1.5), encoded by ERR2221225.contigs.RAST.CDS.325 or ERR2221225.contigs.RAST.CDS.2820.
- 2-Acyl-sn-glycero-3-phosphoglycerol (n-C14:1) + Water => Glycerophosphoglycerol + proton + tetradecenoate (n-C14:1) in the cytosol. Lysophospholipase L2 (2-acylglycerophosphoglycerol, n-C14:1) (EC 3.1.1.5), encoded by ERR2221225.contigs.RAST.CDS.325 or ERR2221225.contigs.RAST.CDS.2820.
- 2-Acyl-sn-glycero-3-phosphoglycerol (n-C16:0) + Water => Glycerophosphoglycerol + proton + Hexadecanoate (n-C16:0) in the cytosol. Lysophospholipase L2 (2-acylglycerophosphoglycerol, n-C16:0) (EC 3.1.1.5), encoded by ERR2221225.contigs.RAST.CDS.325 or ERR2221225.contigs.RAST.CDS.2820.
- 2-Acyl-sn-glycero-3-phosphoglycerol (n-C16:1) + Water => Glycerophosphoglycerol + proton + Hexadecenoate (n-C16:1) in the cytosol. Lysophospholipase L2 (2-acylglycerophosphoglycerol, n-C16:1) (EC 3.1.1.5), encoded by ERR2221225.contigs.RAST.CDS.325 or ERR2221225.contigs.RAST.CDS.2820.
- 2-Acyl-sn-glycero-3-phosphoglycerol (n-C18:0) + Water => Glycerophosphoglycerol + proton + octadecanoate (n-C18:0) in the cytosol. Lysophospholipase L2 (2-acylglycerophosphoglycerol, n-C18:0) (EC 3.1.1.5), encoded by ERR2221225.contigs.RAST.CDS.325 or ERR2221225.contigs.RAST.CDS.2820.
- 2-Acyl-sn-glycero-3-phosphoglycerol (n-C18:1) + Water => Glycerophosphoglycerol + proton + octadecenoate (n-C18:1) in the cytosol. Lysophospholipase L2 (2-acylglycerophosphoglycerol, n-C18:1) (EC 3.1.1.5), encoded by ERR2221225.contigs.RAST.CDS.325 or ERR2221225.contigs.RAST.CDS.2820.